Propanoyl-CoA degradation in Piprites chloris

Class: Metabolic intermediate metabolism. Proteins placed by automatic annotation (unreviewed entries).

Sub-pathway: succinyl-CoA from propanoyl-CoA
Step 1 of 3: propionyl-CoA carboxylase (EC 6.4.1.3). Genes: Pcca (PIPCHL_R11607, A0A7L0ISH3)
  propanoyl-CoA + hydrogencarbonate + ATP = (S)-methylmalonyl-CoA + ADP + phosphate + H(+) [RHEA:23720]
  butanoyl-CoA + hydrogencarbonate + ATP = (2S)-ethylmalonyl-CoA + ADP + phosphate + H(+) [RHEA:59520]
